phaeogem Aureococcus anophagefferens: cob(II)yrinate a,c-diamide biosynthesis I (early cobalt insertion)
Organism: Aureococcus anophagefferens
3 reactions and 4 genes.

- precorrin-2 + NAD+ → 2 H+ + sirohydrochlorin + NADH in the cytosol. S-Adenosyl-L-methionine:uroporphyrin-III C-methyltransferase, encoded by (EGB03056 and EGB10650) or (EGB02707).
- sirohydrochlorin + Co2+ → cobalt-sirohydrochlorin + 2 H+ in the cytosol. sirohydrochlorin cobalt-lyase, encoded by (EGB04623) or (EGB02707).
- cobalt-precorrin-5A + H2O → H+ + cobalt-precorrin-5B + acetaldehyde in the cytosol. rxn07586, encoded by EGB02707.

Genes: EGB04623, EGB02707, EGB03056, EGB10650